Cytoskeleton organisation > microtubular network > microtubule dynamics > microtubule (MT) plus-end-tracking > MT plus-end-tracking protein (EB1)
Arabidopsis thaliana, MapMan bin assignment (MapMan store resource 532)

Identifier: 20.1.5.1.1
Parent bin: Cytoskeleton organisation > microtubular network > microtubule dynamics > microtubule (MT) plus-end-tracking

Genes assigned to this bin (3):
- EB1a (microtubule end binding protein EB1A)
- EB1B (end binding protein 1B)
- EB1C (end binding protein 1C)
